# Thiamine metabolism - Macrococcus animalis
KEGG pathway manm00730
Organism: Macrococcus animalis (Prokaryotes > Bacteria > Bacilli > Macrococcus)
Derived from the reference map by orthology, which does not show that the pathway is active here.
Only part of this genome's gene assignments is listed here.
Class: Metabolism > Metabolism of cofactors and vitamins

## Thiamine salvage pathway, HMP/HET => TMP (module M00899, complete in this genome)
1) 5-(2-Hydroxyethyl)-4-methylthiazole => 4-Methyl-5-(2-phosphooxyethyl)thiazole. ATP + 5-(2-Hydroxyethyl)-4-methylthiazole <=> ADP + 4-Methyl-5-(2-phosphooxyethyl)thiazole (R04448, EC 2.7.1.50). Catalysed by hydroxyethylthiazole kinase: thiM (ACMGE9_08150).
2) New starting compound: 4-Amino-5-hydroxymethyl-2-methylpyrimidine => 4-Amino-2-methyl-5-(phosphooxymethyl)pyrimidine. Reaction R03471.
3) 4-Amino-2-methyl-5-(phosphooxymethyl)pyrimidine => 4-Amino-5-hydroxymethyl-2-methylpyrimidine diphosphate. Reaction R04509.
4) 4-Amino-5-hydroxymethyl-2-methylpyrimidine diphosphate + 4-Methyl-5-(2-phosphooxyethyl)thiazole => Thiamin monophosphate. 4-Amino-5-hydroxymethyl-2-methylpyrimidine diphosphate + 4-Methyl-5-(2-phosphooxyethyl)thiazole <=> Diphosphate + Thiamin monophosphate (R03223, EC 2.5.1.3). Catalysed by thiamine-phosphate pyrophosphorylase: thiE (ACMGE9_08155).

## Further reactions
  Adenylyl-[sulfur-carrier protein] => Thiocarboxy-[sulfur-carrier protein]. [Enzyme]-S-sulfanylcysteine + Adenylyl-[sulfur-carrier protein] + Reduced acceptor <=> AMP + Thiocarboxy-[sulfur-carrier protein] + [Enzyme]-cysteine + Acceptor (R07461, EC 2.8.1.4). Catalysed by tRNA uracil 4-sulfurtransferase: thiI (ACMGE9_10455).
  4-Amino-5-hydroxymethyl-2-methylpyrimidine diphosphate + 2-(2-Carboxy-4-methylthiazol-5-yl)ethyl phosphate => Thiamin monophosphate. 4-Amino-5-hydroxymethyl-2-methylpyrimidine diphosphate + 2-(2-Carboxy-4-methylthiazol-5-yl)ethyl phosphate <=> Thiamin monophosphate + Diphosphate + CO2 (R10712, EC 2.5.1.3). Catalysed by thiamine-phosphate pyrophosphorylase: thiE.
  Thiamin monophosphate => Thiamine. Thiamin monophosphate + H2O <=> Thiamine + Orthophosphate (R02135, EC 3.1.3.100). Catalysed by ribosome biogenesis GTPase / thiamine phosphate phosphatase: rsgA (ACMGE9_00825), rsgA (ACMGE9_03210).
  Thiamin diphosphate => Thiamin monophosphate. Thiamin diphosphate + H2O <=> Thiamin monophosphate + Orthophosphate (R00615, EC 3.6.1.-). Catalysed by ribosome biogenesis GTPase / thiamine phosphate phosphatase: rsgA.

## Modules complete in this genome
  Thiamine salvage pathway, HMP/HET => TMP (M00899)
